Chorismate biosynthesis in Streptomyces acidicola

Class: Metabolic intermediate biosynthesis. Proteins placed by automatic annotation (unreviewed entries).

Sub-pathway: chorismate from D-erythrose 4-phosphate and phosphoenolpyruvate
Step 1 of 7: 3-deoxy-7-phosphoheptulonate synthase (EC 2.5.1.54). Genes: FPZ41_15865 (A0A5N8WTL6), FPZ41_24310 (A0A5N8WWR1)
  D-erythrose 4-phosphate + phosphoenolpyruvate + H2O = 7-phospho-2-dehydro-3-deoxy-D-arabino-heptonate + phosphate [RHEA:14717]
Step 2 of 7: 3-dehydroquinate synthase (EC 4.2.3.4). Genes: aroB (FPZ41_17495, A0A5N8WVN0)
  7-phospho-2-dehydro-3-deoxy-D-arabino-heptonate = 3-dehydroquinate + phosphate [RHEA:21968]
Step 3 of 7: 3-dehydroquinate dehydratase (EC 4.2.1.10). Genes: aroQ (FPZ41_11260, A0A5N8WNW4)
  3-dehydroquinate = 3-dehydroshikimate + H2O [RHEA:21096]
Step 4 of 7: shikimate dehydrogenase (NADP(+)) (EC 1.1.1.25). Genes: aroE (FPZ41_02575, A0A5N8WJW3)
  shikimate + NADP(+) = 3-dehydroshikimate + NADPH + H(+) [RHEA:17737]
Step 5 of 7: shikimate kinase (EC 2.7.1.71). Genes: aroK (FPZ41_15805, A0A5N8WTK5), aroK (FPZ41_17500, A0A5N8WTW1)
  shikimate + ATP = 3-phosphoshikimate + ADP + H(+) [RHEA:13121]
Step 6 of 7: 3-phosphoshikimate 1-carboxyvinyltransferase (EC 2.5.1.19). Genes: aroA (FPZ41_42600, A0A5N8X5Z6)
  3-phosphoshikimate + phosphoenolpyruvate = 5-O-(1-carboxyvinyl)-3-phosphoshikimate + phosphate [RHEA:21256]
Step 7 of 7: chorismate synthase (EC 4.2.3.5). Genes: aroC (FPZ41_15785, A0A5N8WR98), aroC (FPZ41_17505, A0A5N8WSN8)
  5-O-(1-carboxyvinyl)-3-phosphoshikimate = chorismate + phosphate [RHEA:21020]
